Oxidative phosphorylation - Mucilaginibacter sabulilitoris
KEGG pathway msab00190
Organism: Mucilaginibacter sabulilitoris (Prokaryotes > Bacteria > Bacteroidota > Mucilaginibacter)
Projected from a reference pathway through KEGG orthologs, so not all of it need apply to this organism.
Class: Metabolism > Energy metabolism

Reactions
* Succinate + Quinone => Fumarate + Hydroquinone. Quinone + Succinate <=> Hydroquinone + Fumarate (R02164, EC 1.3.5.1). Catalysed by succinate dehydrogenase flavoprotein subunit: SNE25_01405; succinate dehydrogenase iron-sulfur subunit: SNE25_01410; succinate dehydrogenase cytochrome b subunit: SNE25_01400.
* Ubiquinone + NADH + H+ => Ubiquinol + NAD+. Ubiquinone + NADH + H+ + 4 H+ <=> Ubiquinol + NAD+ + 4 H+ (R11945, EC 7.1.1.2). Catalysed by NADH-quinone oxidoreductase subunit A: SNE25_13830, SNE25_31245; NADH-quinone oxidoreductase subunit B: SNE25_13835, SNE25_31240; NADH-quinone oxidoreductase subunit C: SNE25_13905, SNE25_31235; NADH-quinone oxidoreductase subunit D: SNE25_13805, SNE25_31230; NADH-quinone oxidoreductase subunit E: SNE25_31225; NADH-quinone oxidoreductase subunit F: nuoF (SNE25_31220); NADH-quinone oxidoreductase subunit G: SNE25_31215; NADH-quinone oxidoreductase subunit H: SNE25_10360, nuoH (SNE25_31210); NADH-quinone oxidoreductase subunit I: SNE25_10365, SNE25_31205; NADH-quinone oxidoreductase subunit J: SNE25_31200; NADH-quinone oxidoreductase subunit K: nuoK (SNE25_31195); NADH-quinone oxidoreductase subunit L: nuoL (SNE25_10385), nuoL (SNE25_31190); NADH-quinone oxidoreductase subunit M: SNE25_10390, SNE25_31185; NADH-quinone oxidoreductase subunit N: SNE25_10400, SNE25_31180; NAD(P)H-quinone oxidoreductase subunit 4L: nuoK (SNE25_10375).

Other genes on the map
* SNE25_15650: NAD(P)/FAD-dependent oxidoreductase [K03885; EC 1.6.5.9]
* SNE25_16575: NAD(P)/FAD-dependent oxidoreductase [K03885; EC 1.6.5.9]
* SNE25_16775: NAD(P)/FAD-dependent oxidoreductase [K03885; EC 1.6.5.9]
* SNE25_21555: NAD(P)/FAD-dependent oxidoreductase [K03885; EC 1.6.5.9]
* SNE25_24840: NAD(P)/FAD-dependent oxidoreductase [K03885; EC 1.6.5.9]
* cyoE (SNE25_06210): heme o synthase [K02257; EC 2.5.1.141]
* SNE25_06215: heme-copper oxidase subunit III [K02276; EC 7.1.1.9]
* SNE25_06220: cytochrome c oxidase subunit 3 [K02276; EC 7.1.1.9]
* SNE25_06200: cbb3-type cytochrome c oxidase subunit I [K02274; EC 7.1.1.9]
* SNE25_06195: cytochrome c oxidase subunit II [K02275; EC 7.1.1.9]
* SNE25_06205: COX15/CtaA family protein [K02259; EC 1.17.99.9]
* SNE25_21850: cytochrome ubiquinol oxidase subunit I [K00425; EC 7.1.1.7]
* SNE25_21855: cytochrome d ubiquinol oxidase subunit II [K00426; EC 7.1.1.7]
* SNE25_23590: c-type cytochrome [K08738]
* atpA (SNE25_06420): F0F1 ATP synthase subunit alpha [K02111; EC 7.1.2.2, 7.2.2.1]
* atpD (SNE25_07770): F0F1 ATP synthase subunit beta [K02112; EC 7.1.2.2, 7.2.2.1]
* atpG (SNE25_06425): ATP synthase F1 subunit gamma [K02115]
* atpH (SNE25_06415): ATP synthase F1 subunit delta [K02113]
* atpC (SNE25_07765): ATP synthase F1 subunit epsilon [K02114]
* atpB (SNE25_06400): F0F1 ATP synthase subunit A [K02108]
* atpF (SNE25_06410): F0F1 ATP synthase subunit B [K02109]
* atpE (SNE25_06405): ATP synthase F0 subunit C [K02110]
* SNE25_14920: inorganic diphosphatase [K01507; EC 3.6.1.1]
* SNE25_26510: inorganic diphosphatase [K01507; EC 3.6.1.1]
* SNE25_31170: inorganic diphosphatase [K01507; EC 3.6.1.1]
* ppk1 (SNE25_18865): polyphosphate kinase 1 [K00937; EC 2.7.4.1]
* ppk1 (SNE25_21695): polyphosphate kinase 1 [K00937; EC 2.7.4.1]

Modules complete in this genome
* NADH:quinone oxidoreductase, prokaryotes (M00144)
* Cytochrome c oxidase, prokaryotes (M00155)
* F-type ATPase, prokaryotes and chloroplasts (M00157)
